One subsystem of Gut microbiome atlas model msp_1020, a genome-scale metabolic model of unclassified Lachnospiraceae (metagenomic species pangenome msp_1020): 9 reactions.
The model file names no subsystems; reactions are grouped by the subsystem or pathway that their identifiers have in BiGG, VMH, KEGG or MetaCyc, so a group may be only a fragment of its pathway.

1. butyraldehyde:NAD+ oxidoreductase (CoA-acetylating), EC 1.2.1.10, 1.2.1.57
   NAD + CoA + Butanal => NADH + H+ + Butyryl-CoA  (cytosol)

2. Butanoyl-CoA:orthophosphate butanoyltransferase, EC 2.3.1.19
   Phosphate + H+ + Butyryl-CoA <=> CoA + Butanoylphosphate  (cytosol)

3. ATP:butyrate 1-phosphotransferase, EC 2.7.2.7
   ADP + Butanoylphosphate => ATP + H+ + Butyrate  (cytosol)

4. 4-Hydroxybutanoate:NAD+ oxidoreductase, EC 1.1.1.61
   NADH + H+ + 4-Oxobutanoate => NAD + 4-Hydroxybutanoate  (cytosol)

5. acetyl-CoA: 4-hydroxybutanoate CoA transferase, EC 2.8.3.-
   Acetyl-CoA + 4-Hydroxybutanoate <=> Acetate + 4-Hydroxybutyryl-CoA  (cytosol)

6. 4-hydroxybutyryl-CoA dehydratase, EC 4.2.1.120
   4-Hydroxybutyryl-CoA <=> H2O + 3-Butenoyl-CoA  (cytosol)

7. Vinylacetyl-CoA delta3-delta2-isomerase, EC 5.3.3.3
   3-Butenoyl-CoA <=> Crotonyl-CoA  (cytosol)

8. (S,S)-Butane-2,3-diol:NAD+ oxidoreductase, EC 1.1.1.76
   NADH + H+ + ACTN => NAD + (S,S)-2,3-Butanediol  (cytosol)

9. 3-Butyn-1-al:NAD+ oxidoreductase, EC 1.2.1.3
   H2O + NAD + 3-Butyn-1-al => NADH + 2 H+ + 3-Butynoate  (cytosol)

Subsystem: Butanoate metabolism